Pathway: Toll and Imd signaling pathway - Bison bison bison (American bison)
KEGG pathway bbis04624
Organism: Bison bison bison (American bison) (Eukaryotes > Animals > Mammals > Artiodactyla)
Genes are placed on KEGG's reference pathway by orthology. The organism may not use every step.
Class: Organismal Systems > Immune system

Insects, such as Drosophila, have evolved complex mechanisms to combat microbial infection. TOLL and IMD pathways are responsible for the immune response that functions through the production of antimicrobial peptides (AMPs). The TOLL pathway mainly detects fungi, Gram-positive bacteria and virulence factors (proteases et al.). Activation of the TOLL pathway results in degradation of Cactus and localization of Dorsal and Dif to the nucleus. On the other hand, the IMD pathway responses to Gram-negative bacteria and leads to the activation of Relish. Dorsal, Dif and Relish induce the transcriptional up-regulation of AMPs in the nucleus.

Interactions and regulation (reference wiring, genes placed by orthology)
Key: -> activation, -| inhibition, => induced expression, =| repressed expression, --- binding, -+- dissociation, ..> indirect effect, -/- lost interaction, ... state change.
IRAK4 --- MYD88; 104991529 [IRAK1]
104991529 [IRAK1] phosphorylates NFKBIA
NFKBIA --- REL
FBXW11/BTRC -> NFKBIA (ubiquitination)
DUOX2/DUOX1 -> Hydrogen peroxide
MAP3K4 -> MAP2K3 (phosphorylation)
MAP2K3 -> MAPK12 group (MAPK12, MAPK11, MAPK14, MAPK13) (phosphorylation)
MAPK12 group -> ATF2 (phosphorylation)
UBE2D4 group (UBE2D4, UBE2D1, UBE2D3, UBE2D2, 104994634 [UBE2D], 105001314 [UBE2D], 105005565 [UBE2D]) --- UBE2V2/104985078 [UBE2V]/104990759 [UBE2V]; BIRC3/104984863 [BIRC2_3]
UBE2V2/104985078 [UBE2V]/104990759 [UBE2V] --- UBE2N
BIRC3/104984863 [BIRC2_3] --- UBE2N
BIRC3/104984863 [BIRC2_3] --- CASP8 (ubiquitination)
CASP8 --- FADD
MAP3K7 -> MAP2K7 (phosphorylation)
MAP3K7 --- TAB2
MAP2K7 -> MAPK9/MAPK10/MAPK8 (phosphorylation)
IKBKB -> NFKB1 (phosphorylation)
FAF1 -| NFKB1

Genes
PGLYRP2 (104984304): peptidoglycan recognition protein [K01446]
PGLYRP1 (104997715): peptidoglycan recognition protein [K01446]
PGLYRP4 (105001262): peptidoglycan recognition protein [K01446]
PGLYRP3 (105001325): peptidoglycan recognition protein [K01446]
FADD (104986928): LOW QUALITY PROTEIN: FAS-associated death domain protein [K02373]
NFKB1 (104994637): nuclear factor NF-kappa-B p105 subunit isoform X1 [K02580]
FBXW11 (104996896): F-box\/WD repeat-containing protein 11 isoform X1 [K03362]
BTRC (105002697): F-box\/WD repeat-containing protein 1A isoform X1 [K03362]
CASP8 (105003655): caspase-8 [K04398; EC 3.4.22.61]
TAB2 (105004816): TGF-beta-activated kinase 1 and MAP3K7-binding protein 2 [K04404]
MAP3K7 (104984790): mitogen-activated protein kinase kinase kinase 7 isoform X1 [K04427; EC 2.7.11.25]
MAP3K4 (104989266): mitogen-activated protein kinase kinase kinase 4 isoform X1 [K04428; EC 2.7.11.25]
MAP2K7 (104979935): dual specificity mitogen-activated protein kinase kinase 7 [K04431; EC 2.7.12.2]
MAP2K3 (104990647): dual specificity mitogen-activated protein kinase kinase 3 [K04432; EC 2.7.12.2]
MAPK9 (104981526): mitogen-activated protein kinase 9 isoform X1 [K04440; EC 2.7.11.24]
MAPK10 (104992939): mitogen-activated protein kinase 10 isoform X1 [K04440; EC 2.7.11.24]
MAPK8 (104998999): mitogen-activated protein kinase 8 isoform X1 [K04440; EC 2.7.11.24]
MAPK12 (104981967): mitogen-activated protein kinase 12 [K04441; EC 2.7.11.24]
MAPK11 (104981977): mitogen-activated protein kinase 11 [K04441; EC 2.7.11.24]
MAPK14 (104994938): mitogen-activated protein kinase 14 isoform X1 [K04441; EC 2.7.11.24]
MAPK13 (104994939): mitogen-activated protein kinase 13 [K04441; EC 2.7.11.24]
JUN (105000175): transcription factor AP-1 [K04448]
ATF2 (105002941): cyclic AMP-dependent transcription factor ATF-2 isoform X1 [K04450]
MYD88 (104985366): myeloid differentiation primary response protein MyD88 isoform X1 [K04729]
104991529: LOW QUALITY PROTEIN: interleukin-1 receptor-associated kinase 1-like [K04730; EC 2.7.11.1]
IRAK4 (105003529): interleukin-1 receptor-associated kinase 4 isoform X1 [K04733; EC 2.7.11.1]
NFKBIA (104985237): NF-kappa-B inhibitor alpha [K04734]
UBE2D4 (104984275): ubiquitin-conjugating enzyme E2 D4 isoform X1 [K06689; EC 2.3.2.23]
UBE2D1 (104988357): ubiquitin-conjugating enzyme E2 D1 [K06689; EC 2.3.2.23]
104994634: ubiquitin-conjugating enzyme E2 D3 [K06689; EC 2.3.2.23]
UBE2D3 (104994635): ubiquitin-conjugating enzyme E2 D3 [K06689; EC 2.3.2.23]
UBE2D2 (104996192): ubiquitin-conjugating enzyme E2 D2 isoform X1 [K06689; EC 2.3.2.23]
105001314: ubiquitin-conjugating enzyme E2 D3-like isoform X1 [K06689; EC 2.3.2.23]
105005565: ubiquitin-conjugating enzyme E2 D3 [K06689; EC 2.3.2.23]
IKBKB (104993223): inhibitor of nuclear factor kappa-B kinase subunit beta isoform X1 [K07209; EC 2.7.11.10]
REL (105005102): c-Rel proto-oncogene protein [K09254]
ANK2 (105002058): LOW QUALITY PROTEIN: ankyrin-2 [K09255]
UBE2N (104988397): ubiquitin-conjugating enzyme E2 N [K10580; EC 2.3.2.23]
104985078: ubiquitin-conjugating enzyme E2 variant 1 isoform X1 [K10704]
UBE2V2 (104987854): ubiquitin-conjugating enzyme E2 variant 2 [K10704]
104990759: ubiquitin-conjugating enzyme E2 variant 1-like [K10704]
DUOX2 (104994233): dual oxidase 2 [K13411; EC 1.6.3.1, 1.11.1.-]
DUOX1 (104994265): dual oxidase 1 [K13411; EC 1.6.3.1, 1.11.1.-]
104984863: baculoviral IAP repeat-containing protein 2-like [K16060]
BIRC3 (104991056): baculoviral IAP repeat-containing protein 3 [K16060]
FAF1 (104984620): FAS-associated factor 1 [K20703]
